Lipid metabolism > lipid droplet-associated activities > lipid droplet structural protein (OLEOSIN/OLO)
Magnolia biondii, MapMan bin assignment (PLAZA 5.0)

Identifier: 5.9.2
Parent bin: Lipid metabolism > lipid droplet-associated activities

Genes assigned to this bin (6):
- MBI04_g33724_MAGBIO
- MBI10_g00732_MAGBIO
- MBI04_g41759_MAGBIO
- MBI04_g06987_MAGBIO
- MBI16_g23849_MAGBIO
- MBI10_g08548_MAGBIO
